Glycolysis / Gluconeogenesis - Streptomyces griseoincarnatus
KEGG pathway sgro00010
Organism: Streptomyces griseoincarnatus (Prokaryotes > Bacteria > Actinomycetota > Streptomyces)
Projected from a reference pathway through KEGG orthologs, so not all of it need apply to this organism.
Class: Metabolism > Carbohydrate metabolism

## Glycolysis (Embden-Meyerhof pathway), glucose => pyruvate (module M00001, complete in this genome)
1) alpha-D-Glucose => alpha-D-Glucose 6-phosphate. ATP + alpha-D-Glucose <=> ADP + alpha-D-Glucose 6-phosphate (R01786, EC 2.7.1.2). Catalysed by glucokinase: UBV09_03875, UBV09_08955, UBV09_15145, UBV09_27695. Alternatively: Polyphosphate + alpha-D-Glucose <=> Polyphosphate + alpha-D-Glucose 6-phosphate (R02189, EC 2.7.1.63). Catalysed by polyphosphate glucokinase: UBV09_21885.
2) alpha-D-Glucose 6-phosphate <=> D-Fructose 6-phosphate (R13199, EC 5.3.1.9). Catalysed by glucose-6-phosphate isomerase: pgi (UBV09_08020), pgi (UBV09_29285).
3) D-Fructose 6-phosphate => D-Fructose 1,6-bisphosphate. ATP + D-Fructose 6-phosphate <=> ADP + D-Fructose 1,6-bisphosphate (R00756, EC 2.7.1.11). Catalysed by ATP-dependent phosphofructokinase / diphosphate-dependent phosphofructokinase: UBV09_04375, UBV09_08920, UBV09_23640.
4) D-Fructose 1,6-bisphosphate <=> Glycerone phosphate + D-Glyceraldehyde 3-phosphate (R01068, EC 4.1.2.13). Catalysed by fructose-bisphosphate aldolase, class II: fbaA (UBV09_17830), UBV09_32680.
5) Glycerone phosphate <=> D-Glyceraldehyde 3-phosphate. D-Glyceraldehyde 3-phosphate <=> Glycerone phosphate (R01015, EC 5.3.1.1). Catalysed by triosephosphate isomerase (TIM): tpiA (UBV09_08035).
6) D-Glyceraldehyde 3-phosphate <=> 3-Phospho-D-glyceroyl phosphate. D-Glyceraldehyde 3-phosphate + Orthophosphate + NAD+ <=> 3-Phospho-D-glyceroyl phosphate + NADH + H+ (R01061, EC 1.2.1.12). Catalysed by glyceraldehyde 3-phosphate dehydrogenase (phosphorylating): UBV09_03405, gap (UBV09_08045), gap (UBV09_15400).
7) 3-Phospho-D-glyceroyl phosphate <=> 3-Phospho-D-glycerate. ATP + 3-Phospho-D-glycerate <=> ADP + 3-Phospho-D-glyceroyl phosphate (R01512, EC 2.7.2.3). Catalysed by phosphoglycerate kinase: UBV09_08040.
8) 3-Phospho-D-glycerate <=> 2-Phospho-D-glycerate. 2-Phospho-D-glycerate <=> 3-Phospho-D-glycerate (R01518, EC 5.4.2.11). Catalysed by 2,3-bisphosphoglycerate-dependent phosphoglycerate mutase: UBV09_15305.
9) 2-Phospho-D-glycerate <=> Phosphoenolpyruvate. 2-Phospho-D-glycerate <=> Phosphoenolpyruvate + H2O (R00658, EC 4.2.1.11). Catalysed by enolase 1/2/3: eno (UBV09_13690).
10) Phosphoenolpyruvate => Pyruvate. ATP + Pyruvate <=> ADP + Phosphoenolpyruvate (R00200, EC 2.7.1.40). Catalysed by pyruvate kinase: pyk (UBV09_08400), pyk (UBV09_23625).

## Gluconeogenesis, oxaloacetate => fructose-6P (module M00003, complete in this genome)
1) Oxaloacetate => Phosphoenolpyruvate. GTP + Oxaloacetate <=> GDP + Phosphoenolpyruvate + CO2 (R00431, EC 4.1.1.32). Catalysed by phosphoenolpyruvate carboxykinase (GTP): UBV09_21490. Alternatively: ITP + Oxaloacetate <=> IDP + Phosphoenolpyruvate + CO2 (R00726, EC 4.1.1.32). Catalysed by phosphoenolpyruvate carboxykinase (GTP): UBV09_21490.
2) Phosphoenolpyruvate <=> 2-Phospho-D-glycerate. Reaction R00658 (eno), as in step 9 of module M00001.
3) 2-Phospho-D-glycerate <=> 3-Phospho-D-glycerate. Reaction R01518 (UBV09_15305), as in step 8 of module M00001.
4) 3-Phospho-D-glycerate <=> 3-Phospho-D-glyceroyl phosphate. Reaction R01512 (UBV09_08040), as in step 7 of module M00001.
5) 3-Phospho-D-glyceroyl phosphate <=> D-Glyceraldehyde 3-phosphate. Reaction R01061 (UBV09_03405, gap), as in step 6 of module M00001.
6) D-Glyceraldehyde 3-phosphate <=> Glycerone phosphate. Reaction R01015 (tpiA), as in step 5 of module M00001.
7) Glycerone phosphate + D-Glyceraldehyde 3-phosphate <=> D-Fructose 1,6-bisphosphate. Reaction R01068 (fbaA, UBV09_32680), as in step 4 of module M00001.
8) D-Fructose 1,6-bisphosphate => D-Fructose 6-phosphate. D-Fructose 1,6-bisphosphate + H2O <=> D-Fructose 6-phosphate + Orthophosphate (R00762, EC 3.1.3.11). Catalysed by fructose-1,6-bisphosphatase II: glpX (UBV09_21855).

## Pyruvate oxidation, pyruvate => acetyl-CoA (module M00307, complete in this genome)
1) Pyruvate + Thiamin diphosphate => 2-(alpha-Hydroxyethyl)thiamine diphosphate. Pyruvate + Thiamin diphosphate <=> 2-(alpha-Hydroxyethyl)thiamine diphosphate + CO2 (R00014, EC 1.2.4.1). Catalysed by pyruvate dehydrogenase E1 component: aceE (UBV09_09210), aceE (UBV09_10125).
2) 2-(alpha-Hydroxyethyl)thiamine diphosphate + Enzyme N6-(lipoyl)lysine <=> [Dihydrolipoyllysine-residue acetyltransferase] S-acetyldihydrolipoyllysine + Thiamin diphosphate (R03270, EC 1.2.4.1). Catalysed by pyruvate dehydrogenase E1 component: aceE.
3) [Dihydrolipoyllysine-residue acetyltransferase] S-acetyldihydrolipoyllysine <=> Acetyl-CoA + Enzyme N6-(dihydrolipoyl)lysine. Acetyl-CoA + Enzyme N6-(dihydrolipoyl)lysine <=> CoA + [Dihydrolipoyllysine-residue acetyltransferase] S-acetyldihydrolipoyllysine (R02569, EC 2.3.1.12). Catalysed by pyruvate dehydrogenase E2 component (dihydrolipoyllysine-residue acetyltransferase): sucB (UBV09_09200).
- Alternative to steps 1-3: Pyruvate => Acetyl-CoA. Pyruvate + CoA + NAD+ <=> Acetyl-CoA + CO2 + NADH + H+ (R00209, EC 1.2.1.104). Catalysed by pyruvate dehydrogenase E1 component: aceE; dihydrolipoyl dehydrogenase: lpdA (UBV09_09195); pyruvate dehydrogenase E2 component (dihydrolipoyllysine-residue acetyltransferase): sucB. Alternatively: 2 Reduced ferredoxin + Acetyl-CoA + CO2 + 2 H+ <=> 2 Oxidized ferredoxin + Pyruvate + CoA (R01196, EC 1.2.7.11). Catalysed by 2-oxoglutarate/2-oxoacid ferredoxin oxidoreductase subunit alpha: UBV09_19805, UBV09_33210; 2-oxoglutarate/2-oxoacid ferredoxin oxidoreductase subunit beta: UBV09_19800, UBV09_33215.
4) Enzyme N6-(dihydrolipoyl)lysine <=> Enzyme N6-(lipoyl)lysine. Enzyme N6-(dihydrolipoyl)lysine + NAD+ <=> Enzyme N6-(lipoyl)lysine + NADH + H+ (R07618, EC 1.8.1.4). Catalysed by dihydrolipoyl dehydrogenase: lpdA.

## Further reactions
- alpha-D-Glucose <=> beta-D-Glucose (R01602, EC 5.1.3.3). Catalysed by aldose 1-epimerase: UBV09_10240, UBV09_10305, UBV09_17820.
- beta-D-Glucose => beta-D-Glucose 6-phosphate. ATP + beta-D-Glucose <=> ADP + beta-D-Glucose 6-phosphate (R01600, EC 2.7.1.2). Catalysed by glucokinase: UBV09_03875, UBV09_08955, UBV09_15145, UBV09_27695.
- beta-D-Glucose => beta-D-Glucose 6-phosphate. Polyphosphate + beta-D-Glucose <=> Polyphosphate + beta-D-Glucose 6-phosphate (R02187, EC 2.7.1.63). Catalysed by polyphosphate glucokinase: UBV09_21885.
- alpha-D-Glucose 6-phosphate <=> beta-D-Glucose 6-phosphate (R02739, EC 5.3.1.9). Catalysed by glucose-6-phosphate isomerase: pgi.
- alpha-D-Glucose 6-phosphate <=> beta-D-Fructose 6-phosphate (R02740, EC 5.3.1.9). Catalysed by glucose-6-phosphate isomerase: pgi.
- D-Fructose 6-phosphate <=> D-Fructose 1,6-bisphosphate. Diphosphate + D-Fructose 6-phosphate <=> Orthophosphate + D-Fructose 1,6-bisphosphate (R00764, EC 2.7.1.90). Catalysed by ATP-dependent phosphofructokinase / diphosphate-dependent phosphofructokinase: UBV09_04375, UBV09_08920, UBV09_23640.
- Pyruvate <=> Phosphoenolpyruvate. ATP + Pyruvate + Orthophosphate <=> AMP + Phosphoenolpyruvate + Diphosphate (R00206, EC 2.7.9.1). Catalysed by pyruvate, orthophosphate dikinase: ppdK (UBV09_00955), ppdK (UBV09_10690).
- Acetate => Acetyl-CoA. ATP + Acetate + CoA <=> AMP + Diphosphate + Acetyl-CoA (R00235, EC 6.2.1.1). Catalysed by acetyl-CoA synthetase: acs (UBV09_18300), UBV09_27400.
- Acetaldehyde <=> Acetate. Acetaldehyde + NAD+ + H2O <=> Acetate + NADH + H+ (R00710, EC 1.2.1.3). Catalysed by aldehyde dehydrogenase (NAD+): UBV09_06810, UBV09_18540, UBV09_21270.
- Ethanol <=> Acetaldehyde. Ethanol + NADP+ <=> Acetaldehyde + NADPH + H+ (R00746, EC 1.1.1.2). Catalysed by alcohol dehydrogenase (NADP+): UBV09_21385, UBV09_30575.
- Ethanol <=> Acetaldehyde. Ethanol + NAD+ <=> Acetaldehyde + NADH + H+ (R00754, EC 1.1.1.1). Catalysed by alcohol dehydrogenase: UBV09_03475; S-(hydroxymethyl)glutathione dehydrogenase / alcohol dehydrogenase: UBV09_06805; acetaldehyde dehydrogenase / alcohol dehydrogenase: adhE (UBV09_01680); alcohol dehydrogenase, propanol-preferring: adhP (UBV09_01785).
- D-Glucose 1-phosphate <=> alpha-D-Glucose 6-phosphate (R00959, EC 5.4.2.2). Catalysed by phosphoglucomutase: pgm (UBV09_02350).
- D-Glucose => alpha-D-Glucose 6-phosphate. Protein N(pi)-phospho-L-histidine + D-Glucose <=> Protein histidine + alpha-D-Glucose 6-phosphate (R02738, EC 2.7.1.199). Catalysed by sugar PTS system EIIA component: UBV09_05185.
- Salicin => Salicin 6-phosphate. Protein N(pi)-phospho-L-histidine + Salicin <=> Protein histidine + Salicin 6-phosphate (R04394, EC 2.7.1.-). Catalysed by sugar PTS system EIIA component: UBV09_05185.
- Salicin 6-phosphate => beta-D-Glucose 6-phosphate. Salicin 6-phosphate + H2O <=> Salicyl alcohol + beta-D-Glucose 6-phosphate (R05134, EC 3.2.1.86). Catalysed by 6-phospho-beta-glucosidase: UBV09_11605, UBV09_29325.
- Arbutin => Arbutin 6-phosphate. Protein N(pi)-phospho-L-histidine + Arbutin <=> Protein histidine + Arbutin 6-phosphate (R05132, EC 2.7.1.-). Catalysed by sugar PTS system EIIA component: UBV09_05185.
- Arbutin 6-phosphate => beta-D-Glucose 6-phosphate. Arbutin 6-phosphate + H2O <=> Hydroquinone + beta-D-Glucose 6-phosphate (R05133, EC 3.2.1.86). Catalysed by 6-phospho-beta-glucosidase: UBV09_11605, UBV09_29325.

## Modules complete in this genome
- Glycolysis, core module involving three-carbon compounds (M00002)
- Gluconeogenesis, oxaloacetate => fructose-6P (M00003)
- Glycolysis (Embden-Meyerhof pathway), glucose => pyruvate (M00001)
- Pyruvate oxidation, pyruvate => acetyl-CoA (M00307)
